Pathway: Glycerophospholipid metabolism - Aneurinibacillus sp. XH2
KEGG pathway anx00564
Organism: Aneurinibacillus sp. XH2 (Prokaryotes > Bacteria > Bacilli > Aneurinibacillus)
The steps and any description are KEGG's general ones. This genome's genes are matched to them by orthology.
Class: Metabolism > Lipid metabolism

[Phosphatidylethanolamine (PE) biosynthesis, PA => PS => PE (module M00093, complete in this genome)]
Step 1: Phosphatidate => CDP-diacylglycerol. CTP + Phosphatidate <=> Diphosphate + CDP-diacylglycerol (R01799, EC 2.7.7.41). Catalysed by phosphatidate cytidylyltransferase: ACH33_07435.
Step 2: CDP-diacylglycerol => Phosphatidylserine. CDP-diacylglycerol + L-Serine <=> CMP + Phosphatidylserine (R01800, EC 2.7.8.8). Catalysed by CDP-diacylglycerol---serine O-phosphatidyltransferase: ACH33_17995, ACH33_15635.
Step 3: Phosphatidylserine => Phosphatidylethanolamine. Phosphatidylserine <=> Phosphatidylethanolamine + CO2 (R02055, EC 4.1.1.65). Catalysed by phosphatidylserine decarboxylase: ACH33_14560.

[Further reactions]
1,2-Diacyl-sn-glycerol => Phosphatidate. ATP + 1,2-Diacyl-sn-glycerol <=> ADP + Phosphatidate (R02240, EC 2.7.1.107). Catalysed by diacylglycerol kinase (ATP): ACH33_05075, ACH33_16105.
sn-Glycero-3-phosphocholine => sn-Glycerol 3-phosphate + Choline. sn-Glycero-3-phosphocholine + H2O <=> Choline + sn-Glycerol 3-phosphate (R01030, EC 3.1.4.46). Catalysed by glycerophosphoryl diester phosphodiesterase: ACH33_00750, ACH33_05875.
sn-Glycerol 3-phosphate <=> Glycerone phosphate. sn-Glycerol 3-phosphate + NAD+ <=> Glycerone phosphate + NADH + H+ (R00842, EC 1.1.1.94). Catalysed by glycerol-3-phosphate dehydrogenase (NAD(P)+): gpsA (ACH33_12460).
1-Acyl-sn-glycerol 3-phosphate => Phosphatidate. Phosphatidate + CoA <=> 1-Acyl-sn-glycerol 3-phosphate + Acyl-CoA (R02241, EC 2.3.1.51). Catalysed by 1-acyl-sn-glycerol-3-phosphate acyltransferase: ACH33_12500.
sn-Glycerol 1-phosphate => Heptaprenylglyceryl phosphate. sn-Glycerol 1-phosphate + all-trans-Heptaprenyl diphosphate <=> Heptaprenylglyceryl phosphate + Diphosphate (R12699, EC 2.5.1.-). Catalysed by heptaprenylglyceryl phosphate synthase: ACH33_16220.
Heptaprenylglycerol => Diacetylheptaprenylglycerol. Heptaprenylglycerol + 2 Acetyl-CoA <=> Diacetylheptaprenylglycerol + 2 CoA (R12701, EC 2.3.1.-). Catalysed by heptaprenylglycerol acetyltransferase: ACH33_02235.
sn-Glycerol 3-phosphate <=> Glycerone phosphate. sn-Glycerol 3-phosphate + NADP+ <=> Glycerone phosphate + NADPH + H+ (R00844, EC 1.1.1.94). Catalysed by glycerol-3-phosphate dehydrogenase (NAD(P)+): gpsA.
sn-Glycerol 3-phosphate <=> Glycerone phosphate. sn-Glycerol 3-phosphate + FAD <=> Glycerone phosphate + FADH2 (R00848, EC 1.1.5.3). Catalysed by glycerol-3-phosphate dehydrogenase: ACH33_17700.
sn-Glycerol 3-phosphate => 1-Acyl-sn-glycerol 3-phosphate. Acyl phosphate + sn-Glycerol 3-phosphate <=> 1-Acyl-sn-glycerol 3-phosphate + Orthophosphate (R12241, EC 2.3.1.275). Catalysed by acyl phosphate:glycerol-3-phosphate acyltransferase: ACH33_12465.
Ethanolamine <=> Acetaldehyde. Ethanolamine <=> Acetaldehyde + Ammonia (R00749, EC 4.3.1.7). Catalysed by ethanolamine ammonia-lyase large subunit: ACH33_10390, ACH33_10350; ethanolamine ammonia-lyase small subunit: ACH33_10385, ACH33_10345; ethanolamine utilization protein EutA: ACH33_10395.
sn-Glycero-3-phosphoethanolamine => Ethanolamine + sn-Glycerol 3-phosphate. sn-Glycero-3-phosphoethanolamine + H2O <=> Ethanolamine + sn-Glycerol 3-phosphate (R01470, EC 3.1.4.46). Catalysed by glycerophosphoryl diester phosphodiesterase: ACH33_00750, ACH33_05875.
CDP-diacylglycerol => Phosphatidylglycerophosphate. CDP-diacylglycerol + sn-Glycerol 3-phosphate <=> CMP + Phosphatidylglycerophosphate (R01801, EC 2.7.8.5). Catalysed by CDP-diacylglycerol---glycerol-3-phosphate 3-phosphatidyltransferase: ACH33_12040.
Phosphatidylglycerol => Cardiolipin. 2 Phosphatidylglycerol <=> Cardiolipin + Glycerol (R07390, EC 2.7.8.-). Catalysed by cardiolipin synthase A/B: ACH33_03010.

[Other genes on the map]
ACH33_14360: phospholipase [K01048; EC 3.1.1.5]

[Modules complete in this genome]
Phosphatidylethanolamine (PE) biosynthesis, PA => PS => PE (M00093)
